Urea cycle in Corynebacterium jeddahense JCB
Subsystem of AGORA2 Corynebacterium jeddahense JCB, a genome-scale metabolic model of Corynebacterium jeddahense JCB, version 2.01. It holds 6 reactions and 4 genes.

reaction | equation | compartment | EC | gene rule | PMID
N-acetylglutamate synthase | Acetyl-CoA + L-glutamate => N-acetyl-L-glutamate(2-) + Coenzyme A + proton | cytosol | 2.3.1.1 | TY08_RS09300 | -
N-acetyl-g-glutamyl-phosphate reductase | 2-acetamido-5-oxopentanoate + Nicotinamide adenine dinucleotide phosphate + hydrogenphosphate <=> N-acetyl-L-gamma-glutamyl phosphate(3-) + proton + Nicotinamide adenine dinucleotide phosphate - reduced | cytosol | 1.2.1.38 | TY08_RS09305 | -
L-Glutamate 5-Semialdehyde Dehydratase (Spontaneous) | L-Glutamate 5-semialdehyde => 1-Pyrroline-5-carboxylate + Water + proton | cytosol | - | - | -
ornithine carbamoyltransferase | Carbamoyl phosphate + Ornithine <=> L-citrulline + proton + hydrogenphosphate | cytosol | 2.1.3.3 | TY08_RS09285 | -
Ornithine Decarboxylase | proton + Ornithine => Carbon dioxide + Putrescine | cytosol | 4.1.1.17 | - | -
Spermidine Synthase | S-Adenosylmethioninamine + Putrescine => 5-Methylthioadenosine + proton + Spermidine | cytosol | 2.5.1.16 | TY08_RS09110 | -

Genes: TY08_RS09300, TY08_RS09305, TY08_RS09285, TY08_RS09110